Glyoxylate cycle in Flammeovirga agarivorans

Class: Carbohydrate metabolism. Proteins placed by automatic annotation (unreviewed entries).

Sub-pathway: (S)-malate from isocitrate
Step 2 of 2: malate synthase (EC 2.3.3.9). Genes: aceB (HGP29_13615, A0A7X8SLC6)
  glyoxylate + acetyl-CoA + H2O = (S)-malate + CoA + H(+) [RHEA:18181]
